Purine and Pyrimidine Biosynthesis in Methyloceanibacter methanicus R 67174
Subsystem of EMBL GEMs Methyloceanibacter methanicus R 67174, a genome-scale metabolic model of Methyloceanibacter methanicus R 67174. It holds 20 reactions and 18 genes.
The model file names no subsystems; reactions are grouped by the subsystem or pathway that their identifiers have in BiGG, VMH, KEGG or MetaCyc, so a group may be only a fragment of its pathway.

1. Adenylosuccinate synthase (ADSS), EC 6.3.4.4
   L-Aspartate + GTP + IMP => N6-(1,2-Dicarboxyethyl)-AMP + GDP + 2 H+ + Phosphate  (cytosol)

2. Adenylsuccinate lyase (ADSL1r), EC 4.3.2.2
   N6-(1,2-Dicarboxyethyl)-AMP <=> AMP + Fumarate  (cytosol)
   Genes: WP_069437566.1

3. Adenylosuccinate lyase (ADSL2r), EC 4.3.2.2
   (S)-2-[5-Amino-1-(5-phospho-D-ribosyl)imidazole-4-carboxamido]succinate <=> 5-Amino-1-(5-Phospho-D-ribosyl)imidazole-4-carboxamide + Fumarate  (cytosol)
   Genes: WP_069437566.1

4. Phosphoribosylaminoimidazolecarboxamide formyltransferase (AICART), EC 2.1.2.3
   10-Formyltetrahydrofolate + 5-Amino-1-(5-Phospho-D-ribosyl)imidazole-4-carboxamide <=> 5-Formamido-1-(5-phospho-D-ribosyl)imidazole-4-carboxamide + 5,6,7,8-Tetrahydrofolate  (cytosol)
   Genes: WP_069435982.1

5. IMP cyclohydrolase (IMPC), EC 3.5.4.10
   H2O + IMP <=> 5-Formamido-1-(5-phospho-D-ribosyl)imidazole-4-carboxamide  (cytosol)
   Genes: WP_069435982.1

6. Phosphoribosylglycinamide formyltransferase (GARFT), EC 2.1.2.2
   10-Formyltetrahydrofolate + N1-(5-Phospho-D-ribosyl)glycinamide <=> N2-Formyl-N1-(5-phospho-D-ribosyl)glycinamide + H+ + 5,6,7,8-Tetrahydrofolate  (cytosol)
   Genes: WP_069437984.1

7. Phosphoribosylformylglycinamidine synthase (PRFGS), EC 6.3.5.3
   ATP + N2-Formyl-N1-(5-phospho-D-ribosyl)glycinamide + L-Glutamine + H2O => ADP + 2-(Formamido)-N1-(5-phospho-D-ribosyl)acetamidine + L-Glutamate + H+ + Phosphate  (cytosol)
   Genes: WP_069437561.1 or WP_069437562.1

8. Phosphoribosylaminoimidazole synthase (PRAIS), EC 6.3.3.1
   ATP + 2-(Formamido)-N1-(5-phospho-D-ribosyl)acetamidine => ADP + 5-amino-1-(5-phospho-D-ribosyl)imidazole + 2 H+ + Phosphate  (cytosol)
   Genes: WP_069438180.1

9. Fumarate dependent DHORD (DHORDfum), EC 1.3.98.1
   (S)-Dihydroorotate + Fumarate => Orotate + Succinate  (cytosol)

10. Orotate phosphoribosyltransferase (ORPT), EC 2.4.2.10
   Orotidine 5'-phosphate + Diphosphate <=> Orotate + 5-Phospho-alpha-D-ribose 1-diphosphate  (cytosol)

11. Glutamine phosphoribosyldiphosphate amidotransferase (GLUPRT), EC 2.4.2.14
   L-Glutamine + H2O + 5-Phospho-alpha-D-ribose 1-diphosphate => L-Glutamate + Diphosphate + 5-Phospho-beta-D-ribosylamine  (cytosol)
   Genes: WP_083240329.1

12. Phosphoribosylglycinamide synthase (PRAGSr), EC 6.3.4.13
   ATP + Glycine + 5-Phospho-beta-D-ribosylamine <=> ADP + N1-(5-Phospho-D-ribosyl)glycinamide + H+ + Phosphate  (cytosol)
   Genes: WP_069436378.1 or WP_069438180.1

13. Aspartate carbamoyltransferase (ASPCT), EC 2.1.3.2
   L-Aspartate + Carbamoyl phosphate => N-Carbamoyl-L-aspartate + H+ + Phosphate  (cytosol)
   Genes: WP_083240745.1

14. Dihydroorotase (DHORTS), EC 3.5.2.3
   (S)-Dihydroorotate + H2O <=> N-Carbamoyl-L-aspartate + H+  (cytosol)
   Genes: WP_069436302.1 or WP_069438147.1

15. CTP synthase (glutamine) (CTPS2), EC 6.3.4.2
   ATP + L-Glutamine + H2O + UTP => ADP + CTP + L-Glutamate + 2 H+ + Phosphate  (cytosol)
   Genes: WP_069436183.1

16. IMP dehydrogenase (IMPD), EC 1.1.1.205
   H2O + IMP + Nicotinamide adenine dinucleotide => H+ + Nicotinamide adenine dinucleotide - reduced + Xanthosine 5'-phosphate  (cytosol)
   Genes: WP_069437219.1 or WP_083240718.1

17. GMP synthase (GMPS), EC 6.3.5.2
   ATP + Ammonium + Xanthosine 5'-phosphate => AMP + GMP + 2 H+ + Diphosphate  (cytosol)
   Genes: WP_069436691.1 or WP_069437969.1

18. GMP synthase (GMPS2), EC 6.3.5.2
   ATP + L-Glutamine + H2O + Xanthosine 5'-phosphate => AMP + L-Glutamate + GMP + 2 H+ + Diphosphate  (cytosol)
   Genes: WP_069436691.1 or WP_069437969.1

19. Orotidine-5'-phosphate decarboxylase (OMPDC), EC 4.1.1.23
   H+ + Orotidine 5'-phosphate => CO2 + UMP  (cytosol)
   Genes: WP_069435932.1

20. Phosphoribosylaminoimidazolesuccinocarboxamide synthase (PRASCSi), EC 6.3.2.6
   5-amino-1-(5-phospho-D-ribosyl)imidazole-4-carboxylate + L-Aspartate + ATP => (S)-2-[5-Amino-1-(5-phospho-D-ribosyl)imidazole-4-carboxamido]succinate + ADP + H+ + Phosphate  (cytosol)
   Genes: WP_069437786.1

Genes: WP_069437566.1, WP_069435982.1, WP_083240745.1, WP_069436183.1, WP_069436302.1, WP_069438147.1, WP_069437984.1, WP_083240329.1, WP_069436691.1, WP_069437969.1, WP_069437219.1, WP_083240718.1, WP_069435932.1, WP_069436378.1, WP_069438180.1, WP_069437786.1, WP_069437561.1, WP_069437562.1